Gut microbiome atlas model msp_1131: Streptomycin biosynthesis
Organism: unclassified Eggerthella (metagenomic species pangenome msp_1131)
4 reactions.
The model file names no subsystems; reactions are grouped by the subsystem or pathway that their identifiers have in BiGG, VMH, KEGG or MetaCyc, so a group may be only a fragment of its pathway.

reaction | equation | compartment | EC | gene rule | PMID
myo-Inositol:NAD+ 2-oxidoreductase | NADH + H+ + 2-Inosose → NAD + L-Inositol | cytosol | 1.1.1.18 | - | -
dTDPglucose 4,6-hydro-lyase | dTDPglucose → H2O + dTDP-4-oxo-6-deoxy-D-glucose | cytosol | 4.2.1.46 | - | -
dTDP-4-dehydro-6-deoxy-D-glucose 3,5-epimerase | dTDP-4-oxo-6-deoxy-D-glucose ⇌ dTDP-4-oxo-L-rhamnose | cytosol | 5.1.3.13 | - | -
dTDP-6-deoxy-L-mannose:NADP+ 4-oxidoreductase | NADPH + H+ + dTDP-4-oxo-L-rhamnose → NADP + dTDP-rhamnose | cytosol | 1.1.1.133 | - | -